A KEGG organism pathway
Organism: Orrella daihaiensis (Prokaryotes > Bacteria > Betaproteobacteria > Orrella)
Projected from a reference pathway through KEGG orthologs, so not all of it need apply to this organism.
Only part of this genome's gene assignments is listed here.

Interactions and regulation (reference wiring, genes placed by orthology):
  beta-Lactam antibiotics inhibits DHf2319_00535 [mrcA], mrdA, DHf2319_02625 [ftsI] and DHf2319_09665 [acrB].

Genes:
  nagZ (DHf2319_04740): beta-N-acetylhexosaminidase [K01207; EC 3.2.1.52]
  DHf2319_02625: penicillin-binding protein 2 [K03587; EC 3.4.16.4]
  DHf2319_00535: PBP1A family penicillin-binding protein [K05366; EC 2.4.99.28, 3.4.16.4]
  mrdA (DHf2319_12385): penicillin-binding protein 2 [K05515; EC 3.4.16.4]
  DHf2319_09665: efflux RND transporter permease subunit [K18138]

The pathway described above: beta-Lactam resistance - Orrella daihaiensis
KEGG pathway odh01501
Class: Human Diseases > Drug resistance: antimicrobial
